1,4-dihydroxy-2-naphthoate biosynthesis in Nonomuraea fuscirosea

Class: Quinol/quinone metabolism. Proteins placed by automatic annotation (unreviewed entries).

Sub-pathway: 1,4-dihydroxy-2-naphthoate from chorismate
Step 2 of 7: 2-succinyl-5-enolpyruvyl-6-hydroxy-3-cyclohexene-1-carboxylic-acid synthase (EC 2.2.1.9). Genes: menD (B0I32_104273, A0A2T0N582)
  isochorismate + 2-oxoglutarate + H(+) = 5-enolpyruvoyl-6-hydroxy-2-succinyl-cyclohex-3-ene-1-carboxylate + CO2 [RHEA:25593]
Step 4 of 7: o-succinylbenzoate synthase (EC 4.2.1.113). Genes: menC (B0I32_104272, A0A2T0N584)
  (1R,6R)-6-hydroxy-2-succinyl-cyclohexa-2,4-diene-1-carboxylate = 2-succinylbenzoate + H2O [RHEA:10196]
Step 6 of 7: 1,4-dihydroxy-2-naphthoyl-CoA synthase (EC 4.1.3.36). Genes: menB (B0I32_110124, A0A2T0MX50)
  2-succinylbenzoyl-CoA + H(+) = 1,4-dihydroxy-2-naphthoyl-CoA + H2O [RHEA:26562]

Not placed at a step:
Other members. Genes: B0I32_10474 (A0A2T0N4R4)
